One subsystem of AGORA2 Alistipes onderdonkii ERR2230089, a genome-scale metabolic model of Alistipes onderdonkii ERR2230089, version 2.01: 19 reactions and 12 genes.

- 7,8-dihydroneopterin 3-triphosphate(4-) + 3 Water → Dihydroneopterin + 2 proton + 3 hydrogenphosphate in the cytosol. alkaline phosphatase (Dihydroneopterin) (EC 3.1.3.1), encoded by ERR2230089.contigs.RAST.CDS.1112 or ERR2230089.contigs.RAST.CDS.1230.
- Dihydroneopterin → 2-Amino-4-hydroxy-6-hydroxymethyl-7,8-dihydropteridine + glycolaldehyde in the cytosol. dihydroneopterin aldolase (EC 4.1.2.25), encoded by ERR2230089.contigs.RAST.CDS.2526.
- 2-Amino-4-hydroxy-6-hydroxymethyl-7,8-dihydropteridine + 4-Aminobenzoate → Dihydropteroate + Water in the cytosol. dihydropteroate synthase (EC 2.5.1.15), encoded by ERR2230089.contigs.RAST.CDS.796.
- ATP + Dihydropteroate + L-glutamate → ADP + 7,8-Dihydrofolate + proton + hydrogenphosphate in the cytosol. dihydrofolate synthase (EC 6.3.2.12), encoded by ERR2230089.contigs.RAST.CDS.400 and ERR2230089.contigs.RAST.CDS.400.
- 7,8-Dihydrofolate + Nicotinamide adenine dinucleotide phosphate ⇌ Folate + Nicotinamide adenine dinucleotide phosphate - reduced in the cytosol. dihydrofolate reductase (EC 1.5.1.3), encoded by ERR2230089.contigs.RAST.CDS.2754.
- 7,8-Dihydrofolate + proton + Nicotinamide adenine dinucleotide phosphate - reduced ⇌ Nicotinamide adenine dinucleotide phosphate + 5,6,7,8-Tetrahydrofolate in the cytosol. Dihydrofolate Reductase (EC 1.5.1.3), encoded by ERR2230089.contigs.RAST.CDS.2754.
- ATP + L-glutamate + 5,6,7,8-Tetrahydrofolate → ADP + proton + hydrogenphosphate + Tetrahydrofolyl-[Glu](2) in the cytosol. TetrahydrofolateL-glutamate gamma-ligase (ADP-forming) (EC 6.3.2.17), encoded by ERR2230089.contigs.RAST.CDS.400 and ERR2230089.contigs.RAST.CDS.400.
- 5-Formiminotetrahydrofolate + L-glutamate ⇌ N-Formimidoyl-L-glutamate + proton + 5,6,7,8-Tetrahydrofolate in the cytosol. Glutamate formiminotransferase (EC 2.1.2.5) @ Glutamate formyltransferase, encoded by ERR2230089.contigs.RAST.CDS.1938.
- 2-Amino-4-hydroxy-6-hydroxymethyl-7,8-dihydropteridine + ATP → 2-Amino-4-hydroxy-6-hydroxymethyl-7,8-dihydropteridine diphosphate + AMP + proton in the cytosol. 2-amino-4-hydroxy-6-hydroxymethyldihydropteridine diphosphokinase (EC 2.7.6.3), encoded by ERR2230089.contigs.RAST.CDS.895.
- 2-Amino-4-hydroxy-6-hydroxymethyl-7,8-dihydropteridine diphosphate + 4-Aminobenzoate → Dihydropteroate + Diphosphate in the cytosol. dihydropteroate synthase (EC 2.5.1.15), encoded by ERR2230089.contigs.RAST.CDS.796.
- 5-formyltetrahydrofolate(2-) + ATP → ADP + 5,10-Methenyltetrahydrofolate + hydrogenphosphate in the cytosol. 5-Formethyltetrahydrofolate Cyclo-Ligase (EC 6.3.3.2), encoded by ERR2230089.contigs.RAST.CDS.2785.
- Water + 5,10-Methenyltetrahydrofolate ⇌ 10-Formyltetrahydrofolate + proton in the cytosol. Methenyltetrahydrofolate Cyclohydrolase (EC 3.5.4.9), encoded by ERR2230089.contigs.RAST.CDS.2880 and ERR2230089.contigs.RAST.CDS.2880.
- 10-Formyltetrahydrofolate + ATP + 4 L-glutamate → 10-formyltetrahydrofolate-[Glu](5) + ADP + 3 Water + proton + hydrogenphosphate in the cytosol. Folylpolyglutamate Synthetase (10Fthf) (EC 6.3.2.17), encoded by ERR2230089.contigs.RAST.CDS.400 and ERR2230089.contigs.RAST.CDS.400.
- 5,10-Methylenetetrahydrofolate + Nicotinamide adenine dinucleotide phosphate ⇌ 5,10-Methenyltetrahydrofolate + Nicotinamide adenine dinucleotide phosphate - reduced in the cytosol. Methylenetetrahydrofolate Dehydrogenase (NADP) (EC 1.5.1.5), encoded by ERR2230089.contigs.RAST.CDS.2880 and ERR2230089.contigs.RAST.CDS.2880.
- 5-Methyltetrahydrofolate + Nicotinamide adenine dinucleotide phosphate ⇌ 2 proton + 5,10-Methylenetetrahydrofolate + Nicotinamide adenine dinucleotide phosphate - reduced in the cytosol. methylenetetrahydrofolate reductase NADPH2 (EC 1.5.1.20), encoded by ERR2230089.contigs.RAST.CDS.1246.
- GTP + Water → Formamidopyrimidine nucleoside triphosphate in the cytosol. GTP 7, 8-8, 9-Dihydrolase (EC 3.5.4.16), encoded by ERR2230089.contigs.RAST.CDS.1555.
- Formamidopyrimidine nucleoside triphosphate + Water → 2,5-Diaminopyrimidine nucleoside triphosphate + Formate + proton in the cytosol. Formamidopyrimidine Nucleoside Triphosphate 7, 8-8, 9-Dihydrolase (EC 3.5.4.16), encoded by ERR2230089.contigs.RAST.CDS.1555.
- 2,5-Diaminopyrimidine nucleoside triphosphate → 2,5-Diamino-6-(5-triphosphoryl-3,4-trihydroxy-2-oxopentyl)- amino-4-oxopyrimidine in the cytosol. GTP 7, 8-8, 9-Dihydrolase (EC 3.5.4.16), encoded by ERR2230089.contigs.RAST.CDS.1555.
- 7,8-dihydroneopterin 3-triphosphate(4-) + Water → 2,5-Diamino-6-(5-triphosphoryl-3,4-trihydroxy-2-oxopentyl)- amino-4-oxopyrimidine in the cytosol. 2-Amino-4-Hydroxy-6- (Erythro-1, 2, 3-Trihydroxypropyl) Dihydropteridine Triphosphate 7, 8-8, 9-Dihydrolase (EC 3.5.4.16), encoded by ERR2230089.contigs.RAST.CDS.1555.

Subsystem: Folate metabolism